A KEGG organism pathway
Organism: Vagococcus lutrae (Prokaryotes > Bacteria > Bacilli > Vagococcus)
Genes are placed on KEGG's reference pathway by orthology. The organism may not use every step.
Only part of this genome's gene assignments is listed here.

## Reactions
* Benzoyl phosphate => Benzoate. Benzoyl phosphate + H2O <=> Benzoate + Orthophosphate (R01421, EC 3.6.1.7). Catalysed by acylphosphatase: M2919_00650.

The pathway described above: Aminobenzoate degradation - Vagococcus lutrae
KEGG pathway vlu00627
Class: Metabolism > Xenobiotics biodegradation and metabolism
